Cholesterol metabolism in Ursus maritimus

Class: Steroid metabolism. Proteins placed by automatic annotation (unreviewed entries).

Member: glucosylceramidase (EC 3.2.1.45); galactosylceramidase (EC 3.2.1.46). Genes: GBA (A0A8M1G7S4)
  a beta-D-glucosyl-(1<->1')-N-acylsphing-4-enine + H2O = an N-acylsphing-4-enine + D-glucose [RHEA:13269]
  a beta-D-glucosyl-(1<->1')-N-acylsphing-4-enine + cholesterol = cholesteryl 3-beta-D-glucoside + an N-acylsphing-4-enine [RHEA:58264]
  a beta-D-galactosyl-(1<->1')-N-acylsphing-4-enine + H2O = D-galactose + an N-acylsphing-4-enine [RHEA:14297]
  beta-D-glucosyl-N-(9Z-octadecenoyl)-sphing-4E-enine + cholesterol = N-(9Z-octadecenoyl)-sphing-4-enine + cholesteryl 3-beta-D-glucoside [RHEA:58324]
  cholesteryl 3-beta-D-glucoside + H2O = cholesterol + D-glucose [RHEA:11956]
  a beta-D-galactosyl-(1<->1')-N-acylsphing-4-enine + cholesterol = cholesteryl 3-beta-D-galactoside + an N-acylsphing-4-enine [RHEA:70235]
  1-(beta-D-galactosyl)-N-dodecanoylsphing-4-enine + cholesterol = cholesteryl 3-beta-D-galactoside + N-dodecanoylsphing-4-enine [RHEA:70255]
  a beta-D-xylosyl-(1<->1')-N-acylsphing-4-enine + cholesterol = cholesteryl 3-beta-D-xyloside + an N-acylsphing-4-enine [RHEA:70239]
  beta-D-glucosyl-N-dodecanoylsphing-4-enine + cholesterol = N-dodecanoylsphing-4-enine + cholesteryl 3-beta-D-glucoside [RHEA:70307]
  beta-D-glucosyl-N-octanoylsphing-4E-enine + cholesterol = N-octanoylsphing-4-enine + cholesteryl 3-beta-D-glucoside [RHEA:70303]
  beta-D-glucosyl-(1<->1')-N-(15Z-tetracosenoyl)-sphing-4-enine + cholesterol = N-(15Z-tetracosenoyl)-sphing-4-enine + cholesteryl 3-beta-D-glucoside [RHEA:70315]
  beta-D-glucosyl-(1<->1)-N-octadecanoylsphing-4-enine + cholesterol = cholesteryl 3-beta-D-glucoside + N-octadecanoylsphing-4-enine [RHEA:70311]
  beta-D-xylosyl-(1<->1')-N-(9Z-octadecenoyl)-sphing-4-enine + cholesterol = cholesteryl 3-beta-D-xyloside + N-(9Z-octadecenoyl)-sphing-4-enine [RHEA:70251]
Member: ferredoxin--NAD(P)(+) reductase (naphthalene dioxygenase ferredoxin-specific) (EC 1.18.1.7); ferredoxin--NADP(+) reductase (EC 1.18.1.2); adrenodoxin-NADP(+) reductase (EC 1.18.1.6). Genes: FDXR (A0A384CAW8)
  2 reduced [2Fe-2S]-[ferredoxin] + NADP(+) + H(+) = 2 oxidized [2Fe-2S]-[ferredoxin] + NADPH [RHEA:20125]
  2 reduced [adrenodoxin] + NADP(+) + H(+) = 2 oxidized [adrenodoxin] + NADPH [RHEA:42312]
Member: cholesterol monooxygenase (side-chain-cleaving) (EC 1.14.15.6). Genes: LOC103678997 (A0A384DIT7)
  6 reduced [adrenodoxin] + cholesterol + 3 O2 + 6 H(+) = 4-methylpentanal + pregnenolone + 6 oxidized [adrenodoxin] + 4 H2O [RHEA:35739]
  (20R,22R)-20,22-dihydroxycholesterol + 2 reduced [adrenodoxin] + O2 + 2 H(+) = 4-methylpentanal + pregnenolone + 2 oxidized [adrenodoxin] + 2 H2O [RHEA:34343]
  2 reduced [adrenodoxin] + cholesterol + O2 + 2 H(+) = (22R)-hydroxycholesterol + 2 oxidized [adrenodoxin] + H2O [RHEA:34335]
Member. Genes: STAR (A0A384BRE7)
  cholesterol(in) = cholesterol(out) [RHEA:39747]
Member: galactosylceramidase (EC 3.2.1.46); glucosylceramidase (EC 3.2.1.45). Genes: GBA (A0A8M1G7S3)
  a beta-D-glucosyl-(1<->1')-N-acylsphing-4-enine + cholesterol = cholesteryl 3-beta-D-glucoside + an N-acylsphing-4-enine [RHEA:58264]
  cholesteryl 3-beta-D-glucoside + H2O = cholesterol + D-glucose [RHEA:11956]
  a beta-D-galactosyl-(1<->1')-N-acylsphing-4-enine + H2O = D-galactose + an N-acylsphing-4-enine [RHEA:14297]
  a beta-D-glucosyl-(1<->1')-N-acylsphing-4-enine + H2O = an N-acylsphing-4-enine + D-glucose [RHEA:13269]
  beta-D-glucosyl-N-(9Z-octadecenoyl)-sphing-4E-enine + cholesterol = N-(9Z-octadecenoyl)-sphing-4-enine + cholesteryl 3-beta-D-glucoside [RHEA:58324]
  a beta-D-galactosyl-(1<->1')-N-acylsphing-4-enine + cholesterol = cholesteryl 3-beta-D-galactoside + an N-acylsphing-4-enine [RHEA:70235]
  1-(beta-D-galactosyl)-N-dodecanoylsphing-4-enine + cholesterol = cholesteryl 3-beta-D-galactoside + N-dodecanoylsphing-4-enine [RHEA:70255]
  beta-D-xylosyl-(1<->1')-N-(9Z-octadecenoyl)-sphing-4-enine + cholesterol = cholesteryl 3-beta-D-xyloside + N-(9Z-octadecenoyl)-sphing-4-enine [RHEA:70251]
  beta-D-glucosyl-N-dodecanoylsphing-4-enine + cholesterol = N-dodecanoylsphing-4-enine + cholesteryl 3-beta-D-glucoside [RHEA:70307]
  a beta-D-xylosyl-(1<->1')-N-acylsphing-4-enine + cholesterol = cholesteryl 3-beta-D-xyloside + an N-acylsphing-4-enine [RHEA:70239]
  beta-D-glucosyl-N-octanoylsphing-4E-enine + cholesterol = N-octanoylsphing-4-enine + cholesteryl 3-beta-D-glucoside [RHEA:70303]
  beta-D-glucosyl-(1<->1')-N-(15Z-tetracosenoyl)-sphing-4-enine + cholesterol = N-(15Z-tetracosenoyl)-sphing-4-enine + cholesteryl 3-beta-D-glucoside [RHEA:70315]
  beta-D-glucosyl-(1<->1)-N-octadecanoylsphing-4-enine + cholesterol = cholesteryl 3-beta-D-glucoside + N-octadecanoylsphing-4-enine [RHEA:70311]
Member: galactosylceramidase (EC 3.2.1.46); glucosylceramidase (EC 3.2.1.45). Genes: GBA (A0A8M1GAH1)
  1-(beta-D-galactosyl)-N-dodecanoylsphing-4-enine + cholesterol = cholesteryl 3-beta-D-galactoside + N-dodecanoylsphing-4-enine [RHEA:70255]
  a beta-D-galactosyl-(1<->1')-N-acylsphing-4-enine + H2O = D-galactose + an N-acylsphing-4-enine [RHEA:14297]
  a beta-D-glucosyl-(1<->1')-N-acylsphing-4-enine + H2O = an N-acylsphing-4-enine + D-glucose [RHEA:13269]
  cholesteryl 3-beta-D-glucoside + H2O = cholesterol + D-glucose [RHEA:11956]
  a beta-D-galactosyl-(1<->1')-N-acylsphing-4-enine + cholesterol = cholesteryl 3-beta-D-galactoside + an N-acylsphing-4-enine [RHEA:70235]
  beta-D-glucosyl-N-(9Z-octadecenoyl)-sphing-4E-enine + cholesterol = N-(9Z-octadecenoyl)-sphing-4-enine + cholesteryl 3-beta-D-glucoside [RHEA:58324]
  a beta-D-glucosyl-(1<->1')-N-acylsphing-4-enine + cholesterol = cholesteryl 3-beta-D-glucoside + an N-acylsphing-4-enine [RHEA:58264]
  a beta-D-xylosyl-(1<->1')-N-acylsphing-4-enine + cholesterol = cholesteryl 3-beta-D-xyloside + an N-acylsphing-4-enine [RHEA:70239]
  beta-D-glucosyl-N-octanoylsphing-4E-enine + cholesterol = N-octanoylsphing-4-enine + cholesteryl 3-beta-D-glucoside [RHEA:70303]
  beta-D-glucosyl-(1<->1')-N-(15Z-tetracosenoyl)-sphing-4-enine + cholesterol = N-(15Z-tetracosenoyl)-sphing-4-enine + cholesteryl 3-beta-D-glucoside [RHEA:70315]
  beta-D-xylosyl-(1<->1')-N-(9Z-octadecenoyl)-sphing-4-enine + cholesterol = cholesteryl 3-beta-D-xyloside + N-(9Z-octadecenoyl)-sphing-4-enine [RHEA:70251]
  beta-D-glucosyl-N-dodecanoylsphing-4-enine + cholesterol = N-dodecanoylsphing-4-enine + cholesteryl 3-beta-D-glucoside [RHEA:70307]
  beta-D-glucosyl-(1<->1)-N-octadecanoylsphing-4-enine + cholesterol = cholesteryl 3-beta-D-glucoside + N-octadecanoylsphing-4-enine [RHEA:70311]
Member: galactosylceramidase (EC 3.2.1.46); glucosylceramidase (EC 3.2.1.45). Genes: GBA (A0A8M1GA25)
  1-(beta-D-galactosyl)-N-dodecanoylsphing-4-enine + cholesterol = cholesteryl 3-beta-D-galactoside + N-dodecanoylsphing-4-enine [RHEA:70255]
  beta-D-glucosyl-N-(9Z-octadecenoyl)-sphing-4E-enine + cholesterol = N-(9Z-octadecenoyl)-sphing-4-enine + cholesteryl 3-beta-D-glucoside [RHEA:58324]
  a beta-D-galactosyl-(1<->1')-N-acylsphing-4-enine + cholesterol = cholesteryl 3-beta-D-galactoside + an N-acylsphing-4-enine [RHEA:70235]
  a beta-D-glucosyl-(1<->1')-N-acylsphing-4-enine + cholesterol = cholesteryl 3-beta-D-glucoside + an N-acylsphing-4-enine [RHEA:58264]
  cholesteryl 3-beta-D-glucoside + H2O = cholesterol + D-glucose [RHEA:11956]
  a beta-D-galactosyl-(1<->1')-N-acylsphing-4-enine + H2O = D-galactose + an N-acylsphing-4-enine [RHEA:14297]
  a beta-D-glucosyl-(1<->1')-N-acylsphing-4-enine + H2O = an N-acylsphing-4-enine + D-glucose [RHEA:13269]
  a beta-D-xylosyl-(1<->1')-N-acylsphing-4-enine + cholesterol = cholesteryl 3-beta-D-xyloside + an N-acylsphing-4-enine [RHEA:70239]
  beta-D-xylosyl-(1<->1')-N-(9Z-octadecenoyl)-sphing-4-enine + cholesterol = cholesteryl 3-beta-D-xyloside + N-(9Z-octadecenoyl)-sphing-4-enine [RHEA:70251]
  beta-D-glucosyl-N-dodecanoylsphing-4-enine + cholesterol = N-dodecanoylsphing-4-enine + cholesteryl 3-beta-D-glucoside [RHEA:70307]
  beta-D-glucosyl-N-octanoylsphing-4E-enine + cholesterol = N-octanoylsphing-4-enine + cholesteryl 3-beta-D-glucoside [RHEA:70303]
  beta-D-glucosyl-(1<->1')-N-(15Z-tetracosenoyl)-sphing-4-enine + cholesterol = N-(15Z-tetracosenoyl)-sphing-4-enine + cholesteryl 3-beta-D-glucoside [RHEA:70315]
  beta-D-glucosyl-(1<->1)-N-octadecanoylsphing-4-enine + cholesterol = cholesteryl 3-beta-D-glucoside + N-octadecanoylsphing-4-enine [RHEA:70311]
